FMN biosynthesis in Bradyrhizobium archetypum

Class: Cofactor biosynthesis. Proteins placed by automatic annotation (unreviewed entries).

Sub-pathway: FMN from riboflavin (ATP route)
Step 1 of 1: riboflavin kinase (EC 2.7.1.26); FAD synthase (EC 2.7.7.2). Genes: HCN50_13055 (A0A7Y4H4H4)
  riboflavin + ATP = FMN + ADP + H(+) [RHEA:14357]
  FMN + ATP + H(+) = FAD + diphosphate [RHEA:17237]
